A KEGG organism pathway
Organism: Ectopseudomonas chengduensis (Prokaryotes > Bacteria > other Gammaproteobacteria > Ectopseudomonas)
Derived from the reference map by orthology, which does not show that the pathway is active here.

## Reaction sequence 1
1. 3-Phospho-D-glycerate => 3-Phosphonooxypyruvate. 3-Phospho-D-glycerate + NAD+ <=> 3-Phosphonooxypyruvate + NADH + H+ (R01513, EC 1.1.1.95). Catalysed by D-3-phosphoglycerate dehydrogenase / 2-oxoglutarate reductase: serA (QYM18_05800), QYM18_13525.
2. 3-Phosphonooxypyruvate => O-Phospho-L-serine. O-Phospho-L-serine + 2-Oxoglutarate <=> 3-Phosphonooxypyruvate + L-Glutamate (R04173, EC 2.6.1.52). Catalysed by phosphoserine aminotransferase: serC (QYM18_17285).
3. O-Phospho-L-serine => L-Serine. O-Phospho-L-serine + H2O <=> L-Serine + Orthophosphate (R00582, EC 3.1.3.3). Catalysed by phosphoserine phosphatase: serB (QYM18_10730); phosphoserine / homoserine phosphotransferase: thrH (QYM18_20680).

## Reaction sequence 2 (genes listed for only part of it)
1. Glycine => L-Serine. 5,10-Methylenetetrahydrofolate + Glycine + H2O <=> Tetrahydrofolate + L-Serine (R00945, EC 2.1.2.1). Catalysed by glycine hydroxymethyltransferase: glyA (QYM18_05230), glyA (QYM18_11580), glyA (QYM18_14415).
2. L-Serine => Hydroxypyruvate. Reaction R00588. No gene is listed for this step.
3. Hydroxypyruvate => D-Glycerate. D-Glycerate + NAD+ <=> Hydroxypyruvate + NADH + H+ (R01388, EC 1.1.1.29). Catalysed by glycerate dehydrogenase: QYM18_02860.
4. D-Glycerate => 2-Phospho-D-glycerate. D-Glycerate + ATP <=> 2-Phospho-D-glycerate + ADP (R08572, EC 2.7.1.165). Catalysed by glycerate 2-kinase: QYM18_22420.
5. 2-Phospho-D-glycerate <=> Phosphoenolpyruvate. 2-Phospho-D-glycerate <=> Phosphoenolpyruvate + H2O (R00658, EC 4.2.1.11). Catalysed by enolase 1/2/3: eno (QYM18_23775).
6. Phosphoenolpyruvate => Oxaloacetate. Orthophosphate + Oxaloacetate <=> H2O + Phosphoenolpyruvate + CO2 (R00345, EC 4.1.1.31). Catalysed by phosphoenolpyruvate carboxylase: ppc (QYM18_01380).
7. Oxaloacetate => (S)-Malate. Reaction R00342. No gene is listed for this step.
8. (S)-Malate => L-Malyl-CoA. Reaction R01256. No gene is listed for this step.
9. L-Malyl-CoA => Glyoxylate. Reaction R00473. No gene is listed for this step.
10. Glyoxylate => Glycine. Reaction R00588. No gene is listed for this step.

## Reaction sequence 3 (genes listed for only part of it)
1. Formaldehyde => Glycerone. Reaction R01440. No gene is listed for this step.
2. Glycerone => Glycerone phosphate. Reaction R01011. No gene is listed for this step.
3. Glycerone phosphate <=> D-Fructose 1,6-bisphosphate. D-Fructose 1,6-bisphosphate <=> Glycerone phosphate + D-Glyceraldehyde 3-phosphate (R01068, EC 4.1.2.13). Catalysed by fructose-bisphosphate aldolase, class II: fba (QYM18_09930).
4. D-Fructose 1,6-bisphosphate => D-Fructose 6-phosphate. D-Fructose 1,6-bisphosphate + H2O <=> D-Fructose 6-phosphate + Orthophosphate (R00762, EC 3.1.3.11). Catalysed by fructose-1,6-bisphosphatase I: QYM18_10170.

## Further reactions
Acetate <=> Acetyl phosphate. ATP + Acetate <=> ADP + Acetyl phosphate (R00315, EC 2.7.2.1). Catalysed by acetate kinase: QYM18_02755.
Acetyl phosphate <=> Acetyl-CoA. Acetyl-CoA + Orthophosphate <=> CoA + Acetyl phosphate (R00230, EC 2.3.1.8). Catalysed by phosphate acetyltransferase: pta (QYM18_02760).
Acetate <=> Acetyl-CoA. ATP + Acetate + CoA <=> AMP + Diphosphate + Acetyl-CoA (R00235, EC 6.2.1.1). Catalysed by acetyl-CoA synthetase: acs (QYM18_00055), acs (QYM18_02515).
L-Serine => 5,10-Methylenetetrahydromethanopterin. L-Serine + 5,6,7,8-Tetrahydromethanopterin <=> 5,10-Methylenetetrahydromethanopterin + Glycine + H2O (R09099, EC 2.1.2.1). Catalysed by glycine hydroxymethyltransferase: glyA.
2-Phospho-D-glycerate <=> 3-Phospho-D-glycerate (R01518, EC 5.4.2.12). Catalysed by 2,3-bisphosphoglycerate-independent phosphoglycerate mutase: gpmI (QYM18_05865).
Pyruvate => Phosphoenolpyruvate. ATP + Pyruvate + H2O <=> AMP + Phosphoenolpyruvate + Orthophosphate (R00199, EC 2.7.9.2). Catalysed by pyruvate, water dikinase: ppsA (QYM18_20600).
Formaldehyde => Formate. Formaldehyde + NAD+ + H2O <=> Formate + NADH + H+ (R00604, EC 1.2.1.46). Catalysed by glutathione-independent formaldehyde dehydrogenase: fdhA (QYM18_05200).
S-(Hydroxymethyl)glutathione => S-Formylglutathione. S-(Hydroxymethyl)glutathione + NAD+ <=> S-Formylglutathione + NADH + H+ (R06983, EC 1.1.1.284). Catalysed by S-(hydroxymethyl)glutathione dehydrogenase / alcohol dehydrogenase: QYM18_23750.
S-Formylglutathione => Formate. S-Formylglutathione + H2O <=> Formate + Glutathione (R00527, EC 3.1.2.12). Catalysed by S-formylglutathione hydrolase: fghA (QYM18_23745).

Name of this pathway: Methane metabolism - Ectopseudomonas chengduensis
KEGG pathway pche00680
Class: Metabolism > Energy metabolism

## Modules complete in this genome
Serine biosynthesis, glycerate-3P => serine (M00020)
